# Valine, leucine and isoleucine biosynthesis - Nitratifractor salsuginis
KEGG pathway nsa00290
Organism: Nitratifractor salsuginis (Prokaryotes > Bacteria > Campylobacterota > Nitratifractor)
Genes are placed on KEGG's reference pathway by orthology. The organism may not use every step.
Class: Metabolism > Amino acid metabolism

[Valine/isoleucine biosynthesis, pyruvate => valine / 2-oxobutanoate => isoleucine (module M00019, complete in this genome)]
1. Pyruvate => (S)-2-Acetolactate. (S)-2-Acetolactate + CO2 <=> 2 Pyruvate (R00226, EC 2.2.1.6). Catalysed by acetolactate synthase I/II/III large subunit: Nitsa_2033, Nitsa_0477; acetolactate synthase I/III small subunit: Nitsa_0478.
2. (S)-2-Acetolactate <=> 3-Hydroxy-3-methyl-2-oxobutanoic acid (R05071, EC 1.1.1.86). Catalysed by ketol-acid reductoisomerase: Nitsa_0379.
3. 3-Hydroxy-3-methyl-2-oxobutanoic acid <=> (R)-2,3-Dihydroxy-3-methylbutanoate. (R)-2,3-Dihydroxy-3-methylbutanoate + NADP+ <=> 3-Hydroxy-3-methyl-2-oxobutanoic acid + NADPH + H+ (R04440, EC 1.1.1.86). Catalysed by ketol-acid reductoisomerase: Nitsa_0379.
* Alternative to steps 2-3: (S)-2-Acetolactate => (R)-2,3-Dihydroxy-3-methylbutanoate. (R)-2,3-Dihydroxy-3-methylbutanoate + NADP+ <=> (S)-2-Acetolactate + NADPH + H+ (R04439, EC 1.1.1.86). Catalysed by ketol-acid reductoisomerase: Nitsa_0379.
4. (R)-2,3-Dihydroxy-3-methylbutanoate => 3-Methyl-2-oxobutanoic acid. (R)-2,3-Dihydroxy-3-methylbutanoate <=> 3-Methyl-2-oxobutanoic acid + H2O (R04441, EC 4.2.1.9). Catalysed by dihydroxy-acid dehydratase: Nitsa_0038.
5. 3-Methyl-2-oxobutanoic acid => L-Valine. L-Valine + 2-Oxoglutarate <=> 3-Methyl-2-oxobutanoic acid + L-Glutamate (R01214, EC 2.6.1.42). Catalysed by branched-chain amino acid aminotransferase: Nitsa_0585.
6. New starting compound: 2-Oxobutanoate => (S)-2-Aceto-2-hydroxybutanoate. Pyruvate + 2-Oxobutanoate <=> (S)-2-Aceto-2-hydroxybutanoate + CO2 (R08648, EC 2.2.1.6). Catalysed by acetolactate synthase I/II/III large subunit: Nitsa_2033, Nitsa_0477; acetolactate synthase I/III small subunit: Nitsa_0478.
7. (S)-2-Aceto-2-hydroxybutanoate <=> (R)-3-Hydroxy-3-methyl-2-oxopentanoate (R05069, EC 1.1.1.86). Catalysed by ketol-acid reductoisomerase: Nitsa_0379.
8. (R)-3-Hydroxy-3-methyl-2-oxopentanoate <=> (R)-2,3-Dihydroxy-3-methylpentanoate. (R)-2,3-Dihydroxy-3-methylpentanoate + NADP+ <=> (R)-3-Hydroxy-3-methyl-2-oxopentanoate + NADPH + H+ (R05068, EC 1.1.1.86). Catalysed by ketol-acid reductoisomerase: Nitsa_0379.
9. (R)-2,3-Dihydroxy-3-methylpentanoate => (S)-3-Methyl-2-oxopentanoic acid. (R)-2,3-Dihydroxy-3-methylpentanoate <=> (S)-3-Methyl-2-oxopentanoic acid + H2O (R05070, EC 4.2.1.9). Catalysed by dihydroxy-acid dehydratase: Nitsa_0038.
10. (S)-3-Methyl-2-oxopentanoic acid => L-Isoleucine. L-Isoleucine + 2-Oxoglutarate <=> (S)-3-Methyl-2-oxopentanoic acid + L-Glutamate (R02199, EC 2.6.1.42). Catalysed by branched-chain amino acid aminotransferase: Nitsa_0585.

[Leucine biosynthesis, 2-oxoisovalerate => 2-oxoisocaproate (module M00432, complete in this genome)]
1. 3-Methyl-2-oxobutanoic acid + Acetyl-CoA => alpha-Isopropylmalate. alpha-Isopropylmalate + CoA <=> Acetyl-CoA + 3-Methyl-2-oxobutanoic acid + H2O (R01213, EC 2.3.3.13). Catalysed by 2-isopropylmalate synthase: Nitsa_1874.
2. alpha-Isopropylmalate <=> (2R,3S)-3-Isopropylmalate. alpha-Isopropylmalate <=> 2-Isopropylmaleate + H2O (R03968, EC 4.2.1.33). Catalysed by 3-isopropylmalate/(R)-2-methylmalate dehydratase large subunit: Nitsa_0235; 3-isopropylmalate/(R)-2-methylmalate dehydratase small subunit: Nitsa_0613. Then: (2R,3S)-3-Isopropylmalate <=> 2-Isopropylmaleate + H2O (R04001, EC 4.2.1.33). Catalysed by 3-isopropylmalate/(R)-2-methylmalate dehydratase large subunit: Nitsa_0235; 3-isopropylmalate/(R)-2-methylmalate dehydratase small subunit: Nitsa_0613.
3. (2R,3S)-3-Isopropylmalate => 4-Methyl-2-oxopentanoate. (2R,3S)-3-Isopropylmalate + NAD+ <=> (2S)-2-Isopropyl-3-oxosuccinate + NADH + H+ (R04426, EC 1.1.1.85). Catalysed by 3-isopropylmalate dehydrogenase: Nitsa_0614. Then: 4-Methyl-2-oxopentanoate + CO2 <=> (2S)-2-Isopropyl-3-oxosuccinate (R01652). Non-enzymatic.

[Isoleucine biosynthesis, pyruvate => 2-oxobutanoate (module M00535, partly present)]
1. Pyruvate => (R)-2-Methylmalate. Reaction R07399. No gene is listed for this step.
2. (R)-2-Methylmalate => 2-Methylmaleate. (R)-2-Methylmalate <=> 2-Methylmaleate + H2O (R03896, EC 4.2.1.35). Catalysed by 3-isopropylmalate/(R)-2-methylmalate dehydratase large subunit: Nitsa_0235; 3-isopropylmalate/(R)-2-methylmalate dehydratase small subunit: Nitsa_0613.
3. 2-Methylmaleate => D-erythro-3-Methylmalate. 2-Methylmaleate + H2O <=> D-erythro-3-Methylmalate (R03898, EC 4.2.1.35). Catalysed by 3-isopropylmalate/(R)-2-methylmalate dehydratase large subunit: Nitsa_0235; 3-isopropylmalate/(R)-2-methylmalate dehydratase small subunit: Nitsa_0613.
4. D-erythro-3-Methylmalate => 2-Oxobutanoate. 2-Oxobutanoate + CO2 + NADH + H+ <=> D-erythro-3-Methylmalate + NAD+ (R00994, EC 1.1.1.85). Catalysed by 3-isopropylmalate dehydrogenase: Nitsa_0614.

[Further reactions]
* L-Threonine => 2-Oxobutanoate. L-Threonine <=> 2-Oxobutanoate + Ammonia (R00996, EC 4.3.1.19). Catalysed by threonine dehydratase: Nitsa_0474.
* L-Leucine <=> 4-Methyl-2-oxopentanoate. L-Leucine + 2-Oxoglutarate <=> 4-Methyl-2-oxopentanoate + L-Glutamate (R01090, EC 2.6.1.42). Catalysed by branched-chain amino acid aminotransferase: Nitsa_0585.

[Modules complete in this genome]
* Valine/isoleucine biosynthesis, pyruvate => valine / 2-oxobutanoate => isoleucine (M00019)
* Isoleucine biosynthesis, threonine => 2-oxobutanoate => isoleucine (M00570)
* Leucine biosynthesis, 2-oxoisovalerate => 2-oxoisocaproate (M00432)
